Glycerol degradation via glycerol kinase pathway in Rubrivivax gelatinosus IL144

Class: Polyol metabolism. Proteins placed by automatic annotation (unreviewed entries).

Sub-pathway: sn-glycerol 3-phosphate from glycerol
Step 1 of 1: glycerol kinase (EC 2.7.1.30). Genes: glpK (RGE_01930, I0HKK1)
  glycerol + ATP = sn-glycerol 3-phosphate + ADP + H(+) [RHEA:21644]
